7-cyano-7-deazaguanine biosynthesis in Flammeovirga pacifica

Class: Purine metabolism. Proteins placed by automatic annotation (unreviewed entries).

Member: 6-carboxytetrahydropterin synthase (EC 4.1.2.50). Genes: NH26_06190 (A0A1S1YY87), NH26_06275 (A0A1S1YY94), NH26_17160 (A0A1S1Z3T3)
  7,8-dihydroneopterin 3'-triphosphate + H2O = 6-carboxy-5,6,7,8-tetrahydropterin + triphosphate + acetaldehyde + 2 H(+) [RHEA:27966]
Member: 7-carboxy-7-deazaguanine synthase (EC 4.3.99.3). Genes: queE (NH26_04030, A0A1S1YX32)
  6-carboxy-5,6,7,8-tetrahydropterin + H(+) = 7-carboxy-7-carbaguanine + NH4(+) [RHEA:27974]
